EMBL GEMs Paraburkholderia xenovorans LB400: Threonine and Lysine Metabolism
Organism: Paraburkholderia xenovorans LB400
13 reactions and 22 genes.
The model file names no subsystems; reactions are grouped by the subsystem or pathway that their identifiers have in BiGG, VMH, KEGG or MetaCyc, so a group may be only a fragment of its pathway.

1. Aspartate-semialdehyde dehydrogenase, EC 1.2.1.11
   L-Aspartate 4-semialdehyde + Nicotinamide adenine dinucleotide phosphate + Phosphate <=> 4-Phospho-L-aspartate + H+ + Nicotinamide adenine dinucleotide phosphate - reduced  (cytosol)
   Genes: WP_011490493.1

2. Aspartate kinase, EC 2.7.2.4
   L-Aspartate + ATP <=> 4-Phospho-L-aspartate + ADP  (cytosol)
   Genes: WP_011488914.1

3. L-allo-threonine dehydrogenase, EC 1.1.1.381
   L-Allo-threonine + Nicotinamide adenine dinucleotide phosphate <=> L-2-Amino-3-oxobutanoate + H+ + Nicotinamide adenine dinucleotide phosphate - reduced  (cytosol)
   Genes: WP_011486901.1 or WP_011487982.1

4. Dihydrodipicolinate synthase
   L-Aspartate 4-semialdehyde + Pyruvate => 2,3-Dihydrodipicolinate + H+ + 2 H2O  (cytosol)
   Genes: WP_011486542.1 or WP_011491232.1 or WP_011493160.1 or WP_038458698.1

5. Dihydrodipicolinate reductase (NADPH), EC 1.3.1.26
   2,3-Dihydrodipicolinate + H+ + Nicotinamide adenine dinucleotide phosphate - reduced => Nicotinamide adenine dinucleotide phosphate + 2,3,4,5-Tetrahydrodipicolinate  (cytosol)
   Genes: WP_011489840.1

6. Tetrahydrodipicolinate succinylase, EC 2.3.1.117
   H2O + Succinyl-CoA + 2,3,4,5-Tetrahydrodipicolinate => Coenzyme A + N-Succinyl-2-L-amino-6-oxoheptanedioate  (cytosol)
   Genes: WP_011488877.1 or WP_011493957.1

7. Succinyldiaminopimelate transaminase, EC 2.6.1.17
   2-Oxoglutarate + N-Succinyl-LL-2,6-diaminoheptanedioate <=> L-Glutamate + N-Succinyl-2-L-amino-6-oxoheptanedioate  (cytosol)
   Genes: WP_011487388.1 or WP_011487763.1 or WP_011488876.1 or WP_011492551.1

8. Homoserine kinase, EC 2.7.1.39
   ATP + L-Homoserine => ADP + H+ + O-Phospho-L-homoserine  (cytosol)
   Genes: WP_011490533.1

9. Threonine synthase, EC 4.2.3.1
   H2O + O-Phospho-L-homoserine => Phosphate + L-Threonine  (cytosol)
   Genes: WP_011488230.1

10. Succinyl-diaminopimelate desuccinylase, EC 3.5.1.18
   H2O + N-Succinyl-LL-2,6-diaminoheptanedioate => LL-2,6-Diaminoheptanedioate + Succinate  (cytosol)
   Genes: WP_038458706.1

11. Diaminopimelate epimerase, EC 5.1.1.7
   LL-2,6-Diaminoheptanedioate <=> Meso-2,6-Diaminoheptanedioate  (cytosol)
   Genes: WP_011486479.1

12. Diaminopimelate decarboxylase, EC 4.1.1.20
   Meso-2,6-Diaminoheptanedioate + H+ => CO2 + L-Lysine  (cytosol)
   Genes: WP_011490038.1 or WP_011493581.1

13. Lysine decarboxylase, EC 4.1.1.18
   H+ + L-Lysine => 1,5-Diaminopentane + CO2  (cytosol)
   Genes: WP_011487262.1